One subsystem of EMBL GEMs Simonsiella muelleri ATCC 29453, a genome-scale metabolic model of Simonsiella muelleri ATCC 29453: 86 reactions and 35 genes.
The model file names no subsystems; reactions are grouped by the subsystem or pathway that their identifiers have in BiGG, VMH, KEGG or MetaCyc, so a group may be only a fragment of its pathway.

reaction | equation | compartment | EC | gene rule | PMID
2',3'-cyclic-nucleotide phosphodiesterase (UMP) (periplasm) | 2',3'-Cyclic UMP + H2O -> 3'-UMP + H+ | periplasm | 3.1.4.16 | WP_002641125.1 | -
3'-nucleotidase (UMP) (periplasm) | 3'-UMP + H2O -> Phosphate + Uridine | periplasm | 3.1.3.6 | WP_002641125.1 | -
2',3'-cyclic-nucleotide phosphodiesterase (CMP) (periplasm) | 2',3'-Cyclic CMP + H2O -> 3'-cmp + H+ | periplasm | 3.1.4.16 | WP_002641125.1 | -
3'-nucleotidase (CMP) (periplasm) | 3'-cmp + H2O -> Cytidine + Phosphate | periplasm | 3.1.3.6 | WP_002641125.1 | -
2',3'-cyclic-nucleotide phosphodiesterase (AMP) (periplasm) | 2',3'-Cyclic AMP + H2O -> 3'-AMP + H+ | periplasm | 3.1.4.16 | WP_002641125.1 | -
3'-nucleotidase (AMP) (periplasm) | 3'-AMP + H2O -> Adenosine + Phosphate | periplasm | 3.1.3.6 | WP_002641125.1 | -
2',3'-cyclic-nucleotide phosphodiesterase (GMP) (periplasm) | 2',3'-Cyclic GMP + H2O -> 3'-GMP + H+ | periplasm | 3.1.4.16 | WP_002641125.1 | -
3'-nucleotidase (GMP) (periplasm) | 3'-GMP + H2O -> Guanosine + Phosphate | periplasm | 3.1.3.6 | WP_002641125.1 | -
Adenylate kinase | AMP + ATP <-> 2 ADP | cytosol | 2.7.4.3 | WP_002642133.1 | -
Ap4A synthetase | 2 ATP + H+ -> P1,P4-Bis(5'-adenosyl) tetraphosphate + Diphosphate | cytosol | 2.7.7 | WP_002641616.1 | -
Ap4A hydrolase | P1,P4-Bis(5'-adenosyl) tetraphosphate + H2O -> 2 ADP + 2 H+ | cytosol | 3.6.1.41 | WP_002642630.1 or WP_002642646.1 | -
ATP amine hydrolysis (spontaneous) | ATP + H+ + H2O -> ITP + Ammonium | cytosol | 3.5.4.18 | none (spontaneous) | -
Adentylate kinase (ITP) | AMP + ITP <-> ADP + IDP | cytosol | - | - | -
Nucleoside-triphosphatase (ITP) | H2O + ITP -> H+ + IDP + Phosphate | cytosol | 3.6.1.5 | WP_002641492.1 | -
Nucleoside triphosphate pyrophosphorylase (itp) | H2O + ITP -> H+ + IMP + Diphosphate | cytosol | 3.6.1.8 | WP_002642089.1 | -
5'-nucleotidase (IMP) | H2O + IMP -> Inosine + Phosphate | cytosol | 3.1.3.5 | WP_002642110.1 | -
Purine-nucleoside phosphorylase (Inosine) | Inosine + Phosphate <-> Hypoxanthine + Alpha-D-Ribose 1-phosphate | cytosol | 2.4.2.15 | WP_002640985.1 | -
Hypoxanthine phosphoribosyltransferase (Hypoxanthine) | Hypoxanthine + 5-Phospho-alpha-D-ribose 1-diphosphate -> IMP + Diphosphate | cytosol | 2.4.2.8 | WP_002641502.1 or WP_002642844.1 | -
Purine-nucleoside phosphorylase (Deoxyinosine) | Deoxyinosine + Phosphate <-> 2-Deoxy-D-ribose 1-phosphate + Hypoxanthine | cytosol | 2.4.2.4 | WP_002640985.1 | -
Deoxyuridine phosphorylase | Deoxyuridine + Phosphate <-> 2-Deoxy-D-ribose 1-phosphate + Uracil | cytosol | 2.4.2.4 | WP_002640985.1 | -
Purine-nucleoside phosphorylase (Deoxyadenosine) | Deoxyadenosine + Phosphate <-> 2-Deoxy-D-ribose 1-phosphate + Adenine | cytosol | 2.4.2.1 | WP_002640985.1 | -
Purine-nucleoside phosphorylase (Deoxyguanosine) | Deoxyguanosine + Phosphate <-> 2-Deoxy-D-ribose 1-phosphate + Guanine | cytosol | 2.4.2.4 | WP_002640985.1 | -
Guanine phosphoribosyltransferase | Guanine + 5-Phospho-alpha-D-ribose 1-diphosphate -> GMP + Diphosphate | cytosol | 2.4.2.8 | WP_002641502.1 or WP_002642844.1 | -
Guanylate kinase (GMP:ATP) | ATP + GMP <-> ADP + GDP | cytosol | 2.7.4.8 | WP_002641670.1 or WP_002642102.1 | -
5'-nucleotidase (GMP) | GMP + H2O -> Guanosine + Phosphate | cytosol | 3.1.3.5 | WP_002642110.1 | -
Purine-nucleoside phosphorylase (Guanosine) | Guanosine + Phosphate <-> Guanine + Alpha-D-Ribose 1-phosphate | cytosol | 2.4.2.15 | WP_002640985.1 | -
Purine-nucleoside phosphorylase (Adenosine) | Adenosine + Phosphate <-> Adenine + Alpha-D-Ribose 1-phosphate | cytosol | 2.4.2.1 | WP_002640985.1 | -
Adenine phosphoribosyltransferase | Adenine + 5-Phospho-alpha-D-ribose 1-diphosphate -> AMP + Diphosphate | cytosol | 2.4.2.8 | WP_002642844.1 | -
Purine-nucleoside phosphorylase (Xanthosine) | Phosphate + Xanthosine <-> Alpha-D-Ribose 1-phosphate + Xanthine | cytosol | 2.4.2.1 | WP_002640985.1 | -
Xanthine phosphoribosyltransferase | 5-Phospho-alpha-D-ribose 1-diphosphate + Xanthine -> Diphosphate + Xanthosine 5'-phosphate | cytosol | 2.4.2.8 | WP_002642844.1 | -
5'-nucleotidase (XMP) | H2O + Xanthosine 5'-phosphate -> Phosphate + Xanthosine | cytosol | 3.1.3.5 | WP_002642110.1 | -
Uracil phosphoribosyltransferase | 5-Phospho-alpha-D-ribose 1-diphosphate + Uracil -> Diphosphate + UMP | cytosol | 2.4.2.9 | WP_002642022.1 | -
5'-nucleotidase (UMP) | H2O + UMP -> Phosphate + Uridine | cytosol | 3.1.3.5 | WP_002642110.1 | -
Uridine kinase  ATPUridine | ATP + Uridine -> ADP + H+ + UMP | cytosol | 2.7.1.48 | - | -
UMP kinase | ATP + UMP <-> ADP + UDP | cytosol | 2.7.4.4 | WP_002641029.1 or WP_040629524.1 | -
Cytidylate kinase (CMP) | ATP + CMP <-> ADP + CDP | cytosol | 2.7.4.25 | WP_002641029.1 | -
Nucleoside-diphosphate kinase (ATP:CDP) | ATP + CDP <-> ADP + CTP | cytosol | 2.7.4.6 | WP_002642117.1 | -
Nucleoside-triphosphatase (CTP) | CTP + H2O -> CDP + H+ + Phosphate | cytosol | 3.6.1.5 | WP_002641492.1 | -
Ribonucleoside-diphosphate reductase (CDP) | CDP + Reduced thioredoxin -> DCDP + H2O + Oxidized thioredoxin | cytosol | 1.17.4.1 | WP_002642930.1 or (WP_002641084.1 and WP_002641891.1) or (WP_002640980.1 and WP_002641084.1 and WP_002641891.1) or (WP_002641084.1 and WP_002641891.1 and WP_002642930.1) | -
Cytidylate kinase (dCMP) | ATP + DCMP <-> ADP + DCDP | cytosol | 2.7.4.25 | WP_002641029.1 | -
Nucleoside-diphosphate kinase (ATP:dCDP) | ATP + DCDP <-> ADP + DCTP | cytosol | 2.7.4.6 | WP_002642117.1 | -
DCTP deaminase | DCTP + H+ + H2O -> DUTP + Ammonium | cytosol | 3.5.4.13 | WP_002642535.1 | -
DUTP diphosphatase | DUTP + H2O -> DUMP + H+ + Diphosphate | cytosol | 3.6.1.23 | WP_040629221.1 | -
5'-nucleotidase (dUMP) | DUMP + H2O -> Deoxyuridine + Phosphate | cytosol | 3.1.3.89 | WP_002642110.1 | -
Deoxyuridine kinase (ATP:Deoxyuridine) | ATP + Deoxyuridine -> ADP + DUMP + H+ | cytosol | 2.7.1.21 | - | -
Thymidylate synthase | DUMP + 5,10-Methylenetetrahydrofolate -> 7,8-Dihydrofolate + DTMP | cytosol | 2.1.1.45 | WP_002642062.1 | -
DTMP kinase | ATP + DTMP <-> ADP + DTDP | cytosol | 2.7.4.9 | WP_002641088.1 | -
Nucleoside-diphosphate kinase (ATP:dTDP) | ATP + DTDP <-> ADP + DTTP | cytosol | 2.7.4.6 | WP_002642117.1 | -
5'-nucleotidase (dTMP) | DTMP + H2O -> Phosphate + Thymidine | cytosol | 3.1.3.89 | WP_002642110.1 | -
Thymidine kinase (ATP:thymidine) | ATP + Thymidine -> ADP + DTMP + H+ | cytosol | 2.7.1.21 | - | -
Uridylate kinase (dUMP) | ATP + DUMP <-> ADP + DUDP | cytosol | 2.7.4.9 | WP_040629524.1 | -
Nucleoside-diphosphate kinase (ATP:dUDP) | ATP + DUDP <-> ADP + DUTP | cytosol | 2.7.4.6 | WP_002642117.1 | -
Nucleoside triphosphate pyrophosphorylase (dctp) | DCTP + H2O -> DCMP + H+ + Diphosphate | cytosol | 3.6.1.65 | WP_002642980.1 | -
5'-nucleotidase (dCMP) | DCMP + H2O -> Deoxycytidine + Phosphate | cytosol | 3.1.3.89 | WP_002642110.1 | -
Deoxycytidine deaminase | Deoxycytidine + H+ + H2O -> Deoxyuridine + Ammonium | cytosol | 3.5.4.5 | - | -
Nucleoside triphosphate pyrophosphorylase (ctp) | CTP + H2O -> CMP + H+ + Diphosphate | cytosol | 3.6.1.8 | WP_002642980.1 | -
Ribonucleoside triphosphate reductase  CTP | CTP + Reduced thioredoxin -> DCTP + H2O + Oxidized thioredoxin | cytosol | 1.17.4.2 | WP_002640980.1 | -
Diguanylate cyclase | 2 GTP -> 2 Diphosphate + Cyclic diguanosine monophosphate | cytosol | - | WP_002641197.1 or WP_002641198.1 or WP_002641573.1 or WP_002642427.1 or WP_002642477.1 or WP_002642689.1 | -
GTP amine hydrolysis (spontaneous) | GTP + H+ + H2O -> Ammonium + XTP | cytosol | - | none (spontaneous) | -
Nucleoside triphosphate pyrophosphorylase (xtp) | H2O + XTP -> H+ + Diphosphate + Xanthosine 5'-phosphate | cytosol | 3.6.1.66 | WP_002642089.1 | -
Linear diguanylate phosphodiesterase | H2O + 5-Phosphoguanylyl(3->5)guanosine -> 2 GMP + H+ | cytosol | - | - | -
Nucleoside-diphosphate kinase (ATP:GDP) | ATP + GDP <-> ADP + GTP | cytosol | 2.7.4.6 | WP_002642117.1 | -
Nucleoside-diphosphate kinase (ATP:UDP) | ATP + UDP <-> ADP + UTP | cytosol | 2.7.4.6 | WP_002642117.1 | -
Ribonucleoside triphosphate reductase  UTP | Reduced thioredoxin + UTP -> DUTP + H2O + Oxidized thioredoxin | cytosol | 1.17.4.2 | WP_002640980.1 | -
Nicotinate-nucleotide adenylyltransferase | ATP + H+ + Nicotinate D-ribonucleotide <-> Deamino-NAD+ + Diphosphate | cytosol | 2.7.7.18 | WP_002641698.1 | -
5'-nucleotidase (CMP) | CMP + H2O -> Cytidine + Phosphate | cytosol | 3.1.3.91 | WP_002642110.1 | -
Cytidine kinase (GTP) | Cytidine + GTP -> CMP + GDP + H+ | cytosol | 2.7.1.48 | - | -
5'-nucleotidase (AMP) | AMP + H2O -> Adenosine + Phosphate | cytosol | 3.1.3.5 | WP_002642110.1 | -
Nucleoside-triphosphatase (GTP) | GTP + H2O -> GDP + H+ + Phosphate | cytosol | 3.6.5.6 | WP_002641492.1 | -
Nucleoside triphosphate pyrophosphorylase (gtp) | GTP + H2O -> GMP + H+ + Diphosphate | cytosol | 3.6.1.8 | WP_002642980.1 | -
Ribonucleoside-diphosphate reductase (ADP) | ADP + Reduced thioredoxin -> DADP + H2O + Oxidized thioredoxin | cytosol | 1.17.4.1 | WP_002642930.1 or (WP_002641084.1 and WP_002641891.1) or (WP_002640980.1 and WP_002641084.1 and WP_002641891.1) or (WP_002641084.1 and WP_002641891.1 and WP_002642930.1) | -
Deoxyadenylate kinase | ATP + DAMP <-> ADP + DADP | cytosol | 2.7.4.3 | WP_002642133.1 or WP_040629134.1 | -
Nucleoside-diphosphate kinase (ATP:dADP) | ATP + DADP <-> ADP + DATP | cytosol | 2.7.4.6 | WP_002642117.1 | -
DATP amine hydrolysis (spontaneous) | DATP + H+ + H2O -> DITP + Ammonium | cytosol | - | none (spontaneous) | -
Nucleoside triphosphate pyrophosphorylase (ditp) | DITP + H2O -> DIMP + H+ + Diphosphate | cytosol | 3.6.1.66 | WP_002642089.1 | -
5'-nucleotidase (dIMP) | DIMP + H2O -> Deoxyinosine + Phosphate | cytosol | - | WP_002642110.1 | -
Nucleoside triphosphate pyrophosphorylase (datp) | DATP + H2O -> DAMP + H+ + Diphosphate | cytosol | 3.6.1.19 | WP_002641338.1 | -
5'-nucleotidase (dAMP) | DAMP + H2O -> Deoxyadenosine + Phosphate | cytosol | 3.1.3.89 | WP_002642110.1 | -
Ribonucleoside-diphosphate reductase (GDP) | GDP + Reduced thioredoxin -> DGDP + H2O + Oxidized thioredoxin | cytosol | 1.17.4.1 | WP_002642930.1 or (WP_002641084.1 and WP_002641891.1) or (WP_002640980.1 and WP_002641084.1 and WP_002641891.1) or (WP_002641084.1 and WP_002641891.1 and WP_002642930.1) | -
Deoxyguanylate kinase (dGMP:ATP) | ATP + DGMP <-> ADP + DGDP | cytosol | 2.7.4.8 | WP_002641670.1 or WP_002642102.1 | -
Nucleoside-diphosphate kinase (ATP:dGDP) | ATP + DGDP <-> ADP + DGTP | cytosol | 2.7.4.6 | WP_002642117.1 | -
Nucleoside triphosphate pyrophosphorylase (dgtp) | DGTP + H2O -> DGMP + H+ + Diphosphate | cytosol | 3.6.1.19 | WP_002642980.1 | -
5'-nucleotidase (dGMP) | DGMP + H2O -> Deoxyguanosine + Phosphate | cytosol | 3.1.3.89 | WP_002642110.1 | -
Ribonucleoside-diphosphate reductase (UDP) | Reduced thioredoxin + UDP -> DUDP + H2O + Oxidized thioredoxin | cytosol | 1.17.4.1 | WP_002642930.1 or (WP_002641084.1 and WP_002641891.1) or (WP_002640980.1 and WP_002641084.1 and WP_002641891.1) or (WP_002641084.1 and WP_002641891.1 and WP_002642930.1) | -
Ribonucleoside triphosphate reductase  ATP | ATP + Reduced thioredoxin -> DATP + H2O + Oxidized thioredoxin | cytosol | 1.17.4.2 | WP_002640980.1 | -
Ribonucleoside triphosphate reductase  GTP | GTP + Reduced thioredoxin -> DGTP + H2O + Oxidized thioredoxin | cytosol | 1.17.4.2 | WP_002640980.1 | -

Genes: WP_002641125.1, WP_002642133.1, WP_002642844.1, WP_002642630.1, WP_002642646.1, WP_002641616.1, WP_002641029.1, WP_040629134.1, WP_002642535.1, WP_002641670.1, WP_002642102.1, WP_002641197.1, WP_002641198.1, WP_002641573.1, WP_002642427.1, WP_002642477.1, WP_002642689.1, WP_002641088.1, WP_002640985.1, WP_040629221.1, WP_002641502.1, WP_002642117.1, WP_002641698.1, WP_002642110.1, WP_002641492.1, WP_002642980.1, WP_002642089.1, WP_002641338.1, WP_002642930.1, WP_002641084.1, WP_002641891.1, WP_002640980.1, WP_002642062.1, WP_040629524.1, WP_002642022.1

Subsystem: Nucleotide Salvage Pathway